Purine nucleoside salvage in Intrasporangium oryzae NRRL B-24470

Class: Purine metabolism. Proteins placed by automatic annotation (unreviewed entries).

Member: purine-nucleoside phosphorylase (EC 2.4.2.1). Genes: N865_09580 (W9G9Q1)
  a purine D-ribonucleoside + phosphate = a purine nucleobase + alpha-D-ribose 1-phosphate [RHEA:19805]
Member: purine-nucleoside phosphorylase (EC 2.4.2.1). Genes: N865_18165 (W9G2C2)
  a purine 2'-deoxy-D-ribonucleoside + phosphate = a purine nucleobase + 2-deoxy-alpha-D-ribose 1-phosphate [RHEA:36431]
